A KEGG organism pathway
Organism: Mandrillus leucophaeus (drill) (Eukaryotes > Animals > Mammals > Primates)
Derived from the reference map by orthology, which does not show that the pathway is active here.

Interactions and regulation (reference wiring, genes placed by orthology)
- Key: -> activation, -| inhibition, => induced expression, =| repressed expression, --- binding, -+- dissociation, ..> indirect effect, -/- lost interaction, ... state change.
- TNF -> TNFRSF1A
- TNFRSF1A -> NFKB1/RELA (indirect effect)
- NFKB1/RELA => IL6
- IL6 -> IL6R
- INS -> INSR
- INSR -> IRS1
- IRS1 -> PIK3CA group (PIK3CA, PIK3CD, PIK3CB, PIK3R3, PIK3R1, PIK3R2)
- PIK3CA group -> AKT3/AKT1/AKT2 (indirect effect)
- AKT3/AKT1/AKT2 -| GSK3B/105541724 [GSK3A] (phosphorylation)
- LEP -> LEPR
- LEPR -> PRKAA1 group (PRKAA1, PRKAA2, PRKAB1, PRKAB2, PRKAG3, PRKAG2, PRKAG1) (indirect effect)
- D-Glucose -> MLXIP/MLXIPL/MLX
- MLXIP/MLXIPL/MLX => PKLR
- NR1H3 --- RXRA
- the complex of NR1H3 + RXRA => SREBF1
- ADIPOQ -> ADIPOR2/ADIPOR1
- ADIPOQ -> PPARA (indirect effect)
- ADIPOR2/ADIPOR1 -> PRKAA1 group (indirect effect)
- PPARA --- RXRA
- Fatty acid -> PPARA; CDC42; RAC1/105546567 [RAC1]; TNF; ERN1; EIF2AK3 (indirect effect)
- Fatty acid -> FASLG
- TNF -> MAPK9/MAPK8/MAPK10 (indirect effect)
- MAPK9/MAPK8/MAPK10 -> ITCH (phosphorylation)
- ITCH -> CASP8 (indirect effect)
- CASP8 -> BID
- BID -> 105533249 [CYC] group (105533249 [CYC], 105549520 [CYC], 105553485 [CYC], 105553918 [CYC]) (indirect effect)
- 105533249 [CYC] group -> CASP3/105552669 [CASP3]; CASP7 (indirect effect)
- RAC1/105546567 [RAC1] -> MAP3K11
- MAP3K11 -> MAPK9/MAPK8/MAPK10 (indirect effect)
- MAPK9/MAPK8/MAPK10 -> FOS/JUN
- CDC42 -> MAP3K11
- EIF2AK3 phosphorylates EIF2S1
- EIF2S1 -> ATF4
- ATF4 -> DDIT3
- DDIT3 -> BCL2L11
- BCL2L11 -> BAX
- ERN1 -> TRAF2; XBP1
- TRAF2 -> MAP3K5; IKBKB
- MAP3K5 -> MAPK9/MAPK8/MAPK10
- IKBKB -> NFKB1/RELA
- NFKB1/RELA => IL1A/IL1B; TNF
- FASLG -> FAS
- FAS -> CASP8 (indirect effect)

Genes
- SDHA (105528135): succinate dehydrogenase [ubiquinone] flavoprotein subunit, mitochondrial [K00234; EC 1.3.5.1]
- 105537465: succinate dehydrogenase [ubiquinone] flavoprotein subunit, mitochondrial isoform X1 [K00234; EC 1.3.5.1]
- 105540160: succinate dehydrogenase [ubiquinone] iron-sulfur subunit, mitochondrial-like isoform X1 [K00235; EC 1.3.5.1]
- SDHB (105552727): succinate dehydrogenase [ubiquinone] iron-sulfur subunit, mitochondrial [K00235; EC 1.3.5.1]
- 105529588: succinate dehydrogenase cytochrome b560 subunit, mitochondrial-like isoform X1 [K00236]
- SDHC (105536578): succinate dehydrogenase cytochrome b560 subunit, mitochondrial isoform X1 [K00236]
- 105548772: LOW QUALITY PROTEIN: succinate dehydrogenase cytochrome b560 subunit, mitochondrial-like [K00236]
- 105550790: succinate dehydrogenase cytochrome b560 subunit, mitochondrial-like isoform X1 [K00236]
- SDHD (105537410): succinate dehydrogenase [ubiquinone] cytochrome b small subunit, mitochondrial [K00237]
- 105551506: LOW QUALITY PROTEIN: succinate dehydrogenase [ubiquinone] cytochrome b small subunit, mitochondrial-like [K00237]
- 105550366: cytochrome b-c1 complex subunit Rieske, mitochondrial [K00411; EC 7.1.1.8]
- 105536314: cytochrome c1, heme protein, mitochondrial isoform X1 [K00413]
- 105540380: cytochrome b-c1 complex subunit 1, mitochondrial [K00414]
- 105545124: cytochrome b-c1 complex subunit 2, mitochondrial [K00415]
- 105531777: cytochrome b-c1 complex subunit 6, mitochondrial [K00416]
- 105532363: cytochrome b-c1 complex subunit 6, mitochondrial [K00416]
- 105538730: cytochrome b-c1 complex subunit 7 isoform X1 [K00417]
- 105531338: cytochrome b-c1 complex subunit 8 [K00418]
- 105550714: cytochrome b-c1 complex subunit 9 [K00419]
- 105551955: cytochrome b-c1 complex subunit 10 [K00420]
- PIK3CA (105539923): phosphatidylinositol 4,5-bisphosphate 3-kinase catalytic subunit alpha isoform [K00922; EC 2.7.1.153]
- PIK3CD (105549588): phosphatidylinositol 4,5-bisphosphate 3-kinase catalytic subunit delta isoform [K00922; EC 2.7.1.153]
- PIK3CB (105552763): phosphatidylinositol 4,5-bisphosphate 3-kinase catalytic subunit beta isoform [K00922; EC 2.7.1.153]
- BAX (105539167): apoptosis regulator BAX isoform X1 [K02159]
- 105552669: caspase 3 [K02187; EC 3.4.22.56]
- CASP3 (105553959): caspase-3 [K02187; EC 3.4.22.56]
- 105528615: cytochrome c oxidase subunit 4 isoform 1, mitochondrial-like [K02263]
- 105533155: uncharacterized protein LOC105533155 isoform X1 [K02263]
- 105539498: cytochrome c oxidase subunit 4 isoform 2, mitochondrial [K02263]
- 105553641: LOW QUALITY PROTEIN: cytochrome c oxidase subunit 5A, mitochondrial-like [K02264]
- 105554110: cytochrome c oxidase subunit 5A, mitochondrial [K02264]
- 105531657: cytochrome c oxidase subunit 5B, mitochondrial [K02265]
- 105543464: cytochrome c oxidase subunit 5B, mitochondrial [K02265]
- 105527930: cytochrome c oxidase subunit 6A1, mitochondrial [K02266]
- 105541474: cytochrome c oxidase subunit 6A2, mitochondrial isoform X1 [K02266]
- 105543089: cytochrome c oxidase subunit 6B1 isoform X1 [K02267]
- 105551631: cytochrome c oxidase subunit 6B2 [K02267]
- 105529563: cytochrome c oxidase subunit 6C [K02268]
- 105528871: cytochrome c oxidase subunit 7A2, mitochondrial [K02270]
- 105537923: cytochrome c oxidase subunit 7A2, mitochondrial [K02270]
- COX7A2L (105538345): cytochrome c oxidase subunit 7A-related protein, mitochondrial [K02270]
- 105543058: cytochrome c oxidase subunit 7A1, mitochondrial [K02270]
- 105530782: cytochrome c oxidase subunit 7B, mitochondrial isoform X1 [K02271]
- 105538264: cytochrome c oxidase subunit 7B2, mitochondrial [K02271]
- 105550036: cytochrome c oxidase subunit 7C, mitochondrial [K02272]
- 105547937: cytochrome c oxidase subunit 8C, mitochondrial [K02273]
- 105549087: cytochrome c oxidase subunit 8A, mitochondrial [K02273]
- NFKB1 (105548314): nuclear factor NF-kappa-B p105 subunit isoform X1 [K02580]
- PIK3R3 (105531763): phosphatidylinositol 3-kinase regulatory subunit gamma isoform X1 [K02649]
- PIK3R1 (105543389): phosphatidylinositol 3-kinase regulatory subunit alpha isoform X1 [K02649]
- PIK3R2 (105547376): phosphatidylinositol 3-kinase regulatory subunit beta [K02649]
- GSK3B (105544615): glycogen synthase kinase-3 beta isoform X1 [K03083; EC 2.7.11.26]
- TNF (105554159): tumor necrosis factor [K03156]
- TNFRSF1A (105541778): tumor necrosis factor receptor superfamily member 1A [K03158]
- TRAF2 (105543266): TNF receptor-associated factor 2 [K03173; EC 2.3.2.27]
- EIF2S1 (105549624): eukaryotic translation initiation factor 2 subunit 1 [K03237]
- NDUFS1 (105549398): LOW QUALITY PROTEIN: NADH-ubiquinone oxidoreductase 75 kDa subunit, mitochondrial [K03934; EC 7.1.1.2]
- NDUFS2 (105536733): NADH dehydrogenase [ubiquinone] iron-sulfur protein 2, mitochondrial isoform X1 [K03935; EC 7.1.1.2]
- NDUFS3 (105554828): NADH dehydrogenase [ubiquinone] iron-sulfur protein 3, mitochondrial [K03936; EC 7.1.1.2]
- NDUFS4 (105553460): NADH dehydrogenase [ubiquinone] iron-sulfur protein 4, mitochondrial [K03937]
- 105537917: LOW QUALITY PROTEIN: NADH dehydrogenase [ubiquinone] iron-sulfur protein 5-like [K03938]
- NDUFS6 (105531487): NADH dehydrogenase [ubiquinone] iron-sulfur protein 6, mitochondrial [K03939]
- NDUFS7 (105551946): NADH dehydrogenase [ubiquinone] iron-sulfur protein 7, mitochondrial isoform X1 [K03940; EC 7.1.1.2]
- NDUFS8 (105544487): NADH dehydrogenase [ubiquinone] iron-sulfur protein 8, mitochondrial isoform X1 [K03941; EC 7.1.1.2]
- NDUFV1 (105544481): NADH dehydrogenase [ubiquinone] flavoprotein 1, mitochondrial isoform X1 [K03942; EC 7.1.1.2]
- NDUFV2 (105542372): NADH dehydrogenase [ubiquinone] flavoprotein 2, mitochondrial isoform X1 [K03943; EC 7.1.1.2]
- NDUFV3 (105555594): NADH dehydrogenase [ubiquinone] flavoprotein 3, mitochondrial [K03944]
- NDUFA1 (105537526): NADH dehydrogenase [ubiquinone] 1 alpha subcomplex subunit 1 [K03945]
- NDUFA2 (105528352): NADH dehydrogenase [ubiquinone] 1 alpha subcomplex subunit 2 isoform X1 [K03946]
- NDUFA3 (105539213): NADH dehydrogenase [ubiquinone] 1 alpha subcomplex subunit 3 [K03947]
- 105552516: NADH dehydrogenase [ubiquinone] 1 alpha subcomplex subunit 3 [K03947]
- COXFA4L2 (105545563): NADH dehydrogenase [ubiquinone] 1 alpha subcomplex subunit 4-like 2 [K03948]
- COXFA4 (105547320): cytochrome c oxidase subunit NDUFA4 [K03948]
- 105553667: cytochrome c oxidase subunit NDUFA4 [K03948]
- 105539723: NADH dehydrogenase [ubiquinone] 1 alpha subcomplex subunit 5-like isoform X1 [K03949]
- NDUFA5 (105550883): NADH dehydrogenase [ubiquinone] 1 alpha subcomplex subunit 5 isoform X1 [K03949]
- NDUFA6 (105538803): NADH dehydrogenase [ubiquinone] 1 alpha subcomplex subunit 6 [K03950]
- NDUFA7 (105529172): NADH dehydrogenase [ubiquinone] 1 alpha subcomplex subunit 7 [K03951]
- NDUFA8 (105546320): NADH dehydrogenase [ubiquinone] 1 alpha subcomplex subunit 8 isoform X1 [K03952]
- NDUFA9 (105551123): NADH dehydrogenase [ubiquinone] 1 alpha subcomplex subunit 9, mitochondrial [K03953]
- NDUFA10 (105531588): NADH dehydrogenase [ubiquinone] 1 alpha subcomplex subunit 10, mitochondrial [K03954]
- 105531888: acyl carrier protein, mitochondrial [K03955]
- NDUFAB1 (105545140): acyl carrier protein, mitochondrial [K03955]
- NDUFA11 (105530057): NADH dehydrogenase [ubiquinone] 1 alpha subcomplex subunit 11 [K03956]
- NDUFB1 (105547955): LOW QUALITY PROTEIN: NADH dehydrogenase [ubiquinone] 1 beta subcomplex subunit 1 [K03957]
- NDUFB2 (105550513): NADH dehydrogenase [ubiquinone] 1 beta subcomplex subunit 2, mitochondrial isoform X1 [K03958]
- NDUFB3 (105535428): NADH dehydrogenase [ubiquinone] 1 beta subcomplex subunit 3 [K03959]
- NDUFB4 (105533216): NADH dehydrogenase [ubiquinone] 1 beta subcomplex subunit 4 [K03960]
- NDUFB5 (105539929): NADH dehydrogenase [ubiquinone] 1 beta subcomplex subunit 5, mitochondrial isoform X1 [K03961]
- NDUFB6 (105539631): NADH dehydrogenase [ubiquinone] 1 beta subcomplex subunit 6 isoform X1 [K03962]
- NDUFB7 (105540981): NADH dehydrogenase [ubiquinone] 1 beta subcomplex subunit 7 [K03963]
- 105533683: NADH dehydrogenase [ubiquinone] 1 beta subcomplex subunit 8, mitochondrial-like [K03964]
- NDUFB8 (105537752): NADH dehydrogenase [ubiquinone] 1 beta subcomplex subunit 8, mitochondrial isoform X1 [K03964]
- NDUFB9 (105554617): NADH dehydrogenase [ubiquinone] 1 beta subcomplex subunit 9 isoform X1 [K03965]
- NDUFB10 (105529740): NADH dehydrogenase [ubiquinone] 1 beta subcomplex subunit 10 [K03966]
- NDUFC1 (105543644): NADH dehydrogenase [ubiquinone] 1 subunit C1, mitochondrial [K03967]
- 105546505: NADH dehydrogenase [ubiquinone] 1 subunit C2 isoform X1 [K03968]
- ATF4 (105538852): cyclic AMP-dependent transcription factor ATF-4 isoform X1 [K04374]
- FOS (105540805): proto-oncogene c-Fos isoform X1 [K04379]
- IL1A (105530452): interleukin-1 alpha [K04383]
- FASLG (105554126): tumor necrosis factor ligand superfamily member 6 isoform X1 [K04389]
- FAS (105552455): tumor necrosis factor receptor superfamily member 6 isoform X1 [K04390]
- 105546567: ras-related protein Rac1-like [K04392]
- RAC1 (105551438): ras-related C3 botulinum toxin substrate 1 [K04392]
- CDC42 (105546828): cell division control protein 42 homolog isoform X1 [K04393]
- CASP7 (105530140): caspase 7 [K04397; EC 3.4.22.60]
- CASP8 (105535422): caspase-8 isoform X1 [K04398; EC 3.4.22.61]
- MAP3K11 (105528446): mitogen-activated protein kinase kinase kinase 11 [K04419; EC 2.7.11.25]
- MAP3K5 (105538551): mitogen-activated protein kinase kinase kinase 5 [K04426; EC 2.7.11.25]
- MAPK9 (105537274): mitogen-activated protein kinase 9 isoform X1 [K04440; EC 2.7.11.24]
- MAPK8 (105547365): mitogen-activated protein kinase 8 [K04440; EC 2.7.11.24]
- MAPK10 (105554734): mitogen-activated protein kinase 10 isoform X1 [K04440; EC 2.7.11.24]
- MAPK11 (105543603): mitogen-activated protein kinase 11 [K04441; EC 2.7.11.24]
- MAPK12 (105543619): mitogen-activated protein kinase 12 [K04441; EC 2.7.11.24]
- MAPK14 (105544221): mitogen-activated protein kinase 14 isoform X1 [K04441; EC 2.7.11.24]
- MAPK13 (105544400): mitogen-activated protein kinase 13 [K04441; EC 2.7.11.24]
- JUN (105534921): transcription factor AP-1 [K04448]
- DDIT3 (105545576): DNA damage-inducible transcript 3 protein isoform X1 [K04452]
- AKT3 (105540494): RAC-gamma serine/threonine-protein kinase isoform X1 [K04456; EC 2.7.11.1]
- AKT1 (105541755): RAC-alpha serine/threonine-protein kinase [K04456; EC 2.7.11.1]
- AKT2 (105542359): RAC-beta serine/threonine-protein kinase [K04456; EC 2.7.11.1]
- IL1B (105530451): interleukin-1 beta isoform X1 [K04519]
- INS (105545324): insulin isoform X1 [K04526]
- INSR (105541159): insulin receptor [K04527; EC 2.7.10.1]
- BID (105542917): BH3-interacting domain death agonist isoform X1 [K04726]
- RELA (105528449): transcription factor p65 isoform X1 [K04735]
- IL6R (105544816): interleukin-6 receptor subunit alpha isoform X1 [K05055]
- LEPR (105543518): leptin receptor isoform X1 [K05062]
- IL6 (105534984): interleukin-6 isoform X1 [K05405]
- LEP (105550852): leptin [K05424]
- ITCH (105533859): E3 ubiquitin-protein ligase Itchy homolog isoform X1 [K05632; EC 2.3.2.26]
- SREBF1 (105536007): sterol regulatory element-binding protein 1 isoform X1 [K07197]
- PRKAA1 (105529209): 5'-AMP-activated protein kinase catalytic subunit alpha-1 [K07198; EC 2.7.11.31]
- PRKAA2 (105534954): 5'-AMP-activated protein kinase catalytic subunit alpha-2 [K07198; EC 2.7.11.31]
- PRKAB1 (105527920): 5'-AMP-activated protein kinase subunit beta-1 [K07199]
- PRKAB2 (105550295): 5'-AMP-activated protein kinase subunit beta-2 [K07199]
- PRKAG3 (105528047): 5'-AMP-activated protein kinase subunit gamma-3 [K07200]
- PRKAG2 (105542686): 5'-AMP-activated protein kinase subunit gamma-2 isoform X1 [K07200]
- PRKAG1 (105544908): 5'-AMP-activated protein kinase subunit gamma-1 isoform X1 [K07200]
- IKBKB (105554929): inhibitor of nuclear factor kappa-B kinase subunit beta [K07209; EC 2.7.11.10]
- PPARA (105542493): peroxisome proliferator-activated receptor alpha [K07294]
- ADIPOQ (105527863): adiponectin [K07296]
- ADIPOR2 (105529883): adiponectin receptor [K07297]
- ADIPOR1 (105547090): adiponectin receptor [K07297]
- CYP2E1 (105538035): cytochrome P450 family 2 subfamily E1 [K07415; EC 1.14.14.-]
- RXRA (105547812): retinoic acid receptor RXR-alpha isoform X1 [K08524]
- PPARG (105542171): peroxisome proliferator-activated receptor gamma [K08530]
- NR1H3 (105554814): LOW QUALITY PROTEIN: oxysterols receptor LXR-alpha [K08536]
- 105533249: cytochrome c-like [K08738]
- 105549520: cytochrome c-like [K08738]
- 105553485: cytochrome c [K08738]
- 105553918: cytochrome c-like [K08738]
- 105541724: glycogen synthase kinase-3 alpha-like [K08822; EC 2.7.11.26]
- ERN1 (105551753): serine/threonine-protein kinase/endoribonuclease IRE1 [K08852; EC 2.7.11.1, 3.1.26.-]
- EIF2AK3 (105553689): eukaryotic translation initiation factor 2-alpha kinase 3 [K08860; EC 2.7.11.1]
- XBP1 (105550732): LOW QUALITY PROTEIN: X-box-binding protein 1 [K09027]
- MLXIP (105527966): MLX-interacting protein [K09113]
- MLXIPL (105536875): carbohydrate-responsive element-binding protein [K09113]
- MLX (105552951): max-like protein X isoform X1 [K09113]
- CXCL8 (105531135): interleukin-8 isoform X1 [K10030]
- NDUFB11 (105541684): NADH dehydrogenase [ubiquinone] 1 beta subcomplex subunit 11, mitochondrial isoform X1 [K11351]
- NDUFA12 (105546990): NADH dehydrogenase [ubiquinone] 1 alpha subcomplex subunit 12 isoform X1 [K11352]
- NDUFA13 (105547363): LOW QUALITY PROTEIN: NADH dehydrogenase [ubiquinone] 1 alpha subcomplex subunit 13 [K11353]
- PKLR (105544854): LOW QUALITY PROTEIN: pyruvate kinase PKLR [K12406; EC 2.7.1.40]
- TGFB1 (105542552): transforming growth factor beta-1 [K13375]
- IRS1 (105543176): insulin receptor substrate 1 [K16172]
- BCL2L11 (105540034): bcl-2-like protein 11 isoform X1 [K16341]

This pathway is Non-alcoholic fatty liver disease - Mandrillus leucophaeus (drill).
KEGG pathway mleu04932
Class: Human Diseases > Endocrine and metabolic disease
